Phenylalanine metabolism in Erwinia pyrifoliae (strain DSM 12163 / CIP 106111 / Ep16/96)
Subsystem of Path2Models BMID000000142524, a genome-scale metabolic model of Erwinia pyrifoliae (strain DSM 12163 / CIP 106111 / Ep16/96). It holds 12 reactions and 11 genes.
The model assigns no subsystems; reactions are grouped by the KEGG pathway of their KEGG reaction, so a group may be only a fragment of its pathway. Arrows are two-way because the pipeline did not curate directions.

1. 4-hydroxy-2-oxopentanoate pyruvate-lyase (acetaldehyde-forming), EC 4.1.3.39
   pyruvate + acetaldehyde <=> 4-hydroxy-2-oxopentanoate  (intracellular)
   Genes: EPYR_00420
   KEGG R00750

2. Phenylacetate:CoA ligase, EC 6.2.1.-, 6.2.1.30
   diphosphate(3-) + AMP + phenylacetyl-CoA(4-) <=> CoA + ATP + phenylacetate  (intracellular)
   Genes: EPYR_00120 or EPYR_01533
   KEGG R02539

3. L-Phenylalanine:2-oxoglutarate aminotransferase, EC 2.6.1.1, 2.6.1.24, 2.6.1.42, 2.6.1.5, 2.6.1.57, 2.6.1.58, 2.6.1.60, 2.6.1.7, 2.6.1.9
   2-oxoglutarate + L-phenylalanine <=> keto-phenylpyruvate + L-glutamate  (intracellular)
   Genes: EPYR_03566 or EPYR_01512
   KEGG R00694

4. Phenylpyruvate:oxygen oxidoreductase (hydroxylating,decarboxylating), EC 1.13.11.27
   CO(2) + (2-hydroxyphenyl)acetate <=> keto-phenylpyruvate + dioxygen  (intracellular)
   Genes: EPYR_01699
   KEGG R01372

5. L-Phenylalanine:oxygen 2-oxidoreductase (decarboxylating), EC 1.11.1.21, 1.11.1.7
   dioxygen + L-phenylalanine <=> CO(2) + 2-phenylacetamide  (intracellular)
   Genes: EPYR_01592
   KEGG R00698

6. L-Phenylalanine:oxygen oxidoreductase (deaminating), EC 1.4.3.2
   H2O + dioxygen + L-phenylalanine <=> NH4(+) + keto-phenylpyruvate + hydrogen peroxide  (intracellular)
   Genes: EPYR_01512 or EPYR_03566
   KEGG R00689

7. D-phenylalanine:acceptor oxidoreductase (deaminating), EC 1.4.99.1
   H2O + D-phenylalanine zwitterion + an oxidized electron acceptor <=> NH4(+) + keto-phenylpyruvate + AH2  (intracellular)
   Genes: EPYR_01744
   KEGG R01374

8. L-phenylalanine:NAD+ oxidoreductase (deaminating), EC 1.4.1.20, 1.4.1.9
   H2O + NAD(+) + L-phenylalanine <=> H(+) + NADH(2-) + NH4(+) + keto-phenylpyruvate  (intracellular)
   Genes: EPYR_01512 or EPYR_03566
   KEGG R00688

9. (S)-3-hydroxyacyl-CoA:NAD+ oxidoreductase, EC 1.1.1.157, 1.1.1.35
   H(+) + NADH(2-) + 3-oxoadipyl-CoA(5-) <=> 3-hydroxyadipyl-CoA + NAD(+)  (intracellular)
   Genes: EPYR_00243 or EPYR_01280
   KEGG R06941

10. (3S)-3-hydroxyacyl-CoA hydro-lyase, EC 4.2.1.17
   H2O + 2,3-didehydroadipoyl-CoA <=> 3-hydroxyadipyl-CoA  (intracellular)
   Genes: EPYR_00243 or EPYR_01280
   KEGG R06942

11. L-phenylalanine:pyruvate aminotransferase, EC 2.6.1.58
   pyruvate + L-phenylalanine <=> keto-phenylpyruvate + L-alanine zwitterion  (intracellular)
   Genes: EPYR_01512 or EPYR_03566
   KEGG R00692

12. N-Benzoylglycine amidohydrolase, EC 3.5.1.32
   benzoate + glycine <=> N-benzoylglycine + H2O  (intracellular)
   Genes: EPYR_02548
   KEGG R01424